PI3K/AKT activation

Organism: Gallus gallus
Source: Reactome R-GGA-198203; GO: phosphatidylinositol 3-kinase/protein kinase B signal transduction (GO:0043491)

Inferred computationally, by protein orthology, from the curated human pathway; names of forms and residue numbers follow that pathway's proteins.

Parent pathway: Signaling by NTRK1 (TRKA)

References, PMID: 10579926, 12123609

Steps in order:

(1) Active IRS recruits PI3K to the plasma membrane and activates it
Activated TrkA receptor:Phospho-IRS1/2 [plasma membrane] + PI3K [cytosol] => Activated TrkA receptor:Phospho-IRS1/2:PI3K(p85:p110) [plasma membrane]
Where:
  Activated TrkA receptor:Phospho-IRS1/2 = complex of p-Y-IRS1,p-Y-IRS2, 2 phospho-NTRK1, mature beta-NGF homodimer
  p-Y-IRS1,p-Y-IRS2 = any of phospho-LOC107051846 {O4'-phospho-L-tyrosine}, p-Y-IRS2
  p-Y-IRS2: with O4'-phospho-L-tyrosine
  phospho-NTRK1: with O4'-phospho-L-tyrosine at 496, O4'-phospho-L-tyrosine at 676, O4'-phospho-L-tyrosine at 680, O4'-phospho-L-tyrosine at 681, O4'-phospho-L-tyrosine at 791
  mature beta-NGF homodimer = complex of 2 NGF
  PI3K = complex of PI3K-regulatory subunit, PI3K-catalytic subunit
  PI3K-regulatory subunit = any of PIK3R1, PIK3R2
  PI3K-catalytic subunit = any of PIK3CA, PIK3CB (RCJMB04_1m2)
  Activated TrkA receptor:Phospho-IRS1/2:PI3K(p85:p110) = complex of Activated TrkA receptor:Phospho-IRS1/2, PI3K
References, PMID: 11147812
Leads to: step 2
Leads on, in another pathway, to: PI3K phosphorylates PIP2 to PIP3 (in PI3K/AKT Signaling)

(2) PI3K produces PIP3 and other phosphatidyl inositides
ATP [cytosol] + PIP2 [plasma membrane] => ADP [cytosol] + PIP3 [plasma membrane]
Catalyst: Activated TrkA receptor:Phospho-IRS1/2:PI3K(p85:p110) [plasma membrane], 1-phosphatidylinositol-4,5-bisphosphate 3-kinase activity (active unit: PI3K) (EC 2.7.1.153)
Where:
  PIP2 = 1-phosphatidyl-1D-myo-inositol 4,5-bisphosphate(5-)
  PIP3 = 1-phosphatidyl-1D-myo-inositol 3,4,5-trisphosphate(7-)
References, PMID: 11147812
Leads to: step 3
Leads on, in another pathway, to: PI3K/AKT Signaling; PIP3 recruits PDPK1 to the membrane (in VEGFR2 mediated vascular permeability); PTEN dephosphorylates PIP3 (in Negative regulation of the PI3K/AKT network); PIP3 recruits PDK1 and AKT to the membrane (in G beta:gamma signalling through PI3Kgamma); PIP3 recruits AKT to the membrane (in PI3K/AKT Signaling)

(3) PIP3 binds to RhoA and activates it
PIP3 + RHOA => PIP3:RhoA
Location: plasma membrane
Where:
  PIP3:RhoA = complex of PIP3, RHOA
References, PMID: 23669310, 17245604, 7954816
Follows, from another pathway: G beta:gamma activated PI3Kgamma converts PIP2 to PIP3 (in G beta:gamma signalling through PI3Kgamma)

Genes (9): IRS2, LOC107051846, NGF, NTRK1, PIK3CA, PIK3R1, PIK3R2, RCJMB04_1m2, RHOA